Corynebacterium-Pseudopelargi (paromita98/RECONSTRUCTION-OF-GENOME-SCALE-METABOLIC-MODEL): arsenic detoxification (mammals)
Organism: Corynebacterium pseudopelargi
11 reactions.

1. Adenosine:phosphate alpha-D-ribosyltransferase, EC 2.4.2.1
   Phosphate + Adenosine <=> Adenine + Ribose 1-phosphate  (cytosol)

2. Deoxyadenosine:orthophosphate ribosyltransferase, EC 2.4.2.1
   Phosphate + Deoxyadenosine <=> Adenine + deoxyribose-1-phosphate  (cytosol)

3. Deoxyguanosine:orthophosphate ribosyltransferase, EC 2.4.2.1
   Phosphate + Deoxyguanosine <=> Guanine + deoxyribose-1-phosphate  (cytosol)

4. guanosine:phosphate alpha-D-ribosyltransferase, EC 2.4.2.1
   Phosphate + Guanosine <=> Ribose 1-phosphate + Guanine  (cytosol)

5. inosine:phosphate alpha-D-ribosyltransferase, EC 2.4.2.1
   Phosphate + Inosine <=> Ribose 1-phosphate + HYXN  (cytosol)

6. Deoxyinosine:orthophosphate ribosyltransferase, EC 2.4.2.1
   Phosphate + Deoxyinosine <=> HYXN + deoxyribose-1-phosphate  (cytosol)

7. deoxyuridine:orthophosphate 2-deoxy-D-ribosyltransferase, EC 2.4.2.1
   Phosphate + Deoxyuridine <=> Uracil + deoxyribose-1-phosphate  (cytosol)

8. purine-nucleoside:phosphate ribosyltransferase, EC 2.4.2.1
   Phosphate + Nebularine <=> Ribose 1-phosphate + Purine  (cytosol)

9. N-Ribosylnicotinamide:orthophosphate ribosyltransferase, EC 2.4.2.1
   Phosphate + N-Ribosylnicotinamide => H+ + Ribose 1-phosphate + Nicotinamide  (cytosol)

10. Nicotinate D-ribonucleoside:orthophosphate ribosyltransferase, EC 2.4.2.1
   Phosphate + Nicotinate D-ribonucleoside => H+ + Ribose 1-phosphate + Niacin  (cytosol)

11. Xanthosine:orthophosphate ribosyltransferase, EC 2.4.2.1
   Phosphate + Xanthosine => Ribose 1-phosphate + XAN  (cytosol)